Pathway: Xylene degradation - Vibrio ruber
KEGG pathway vru00622
Organism: Vibrio ruber (Prokaryotes > Bacteria > other Gammaproteobacteria > Vibrio)
Genes are placed on KEGG's reference pathway by orthology. The organism may not use every step.
Class: Metabolism > Xenobiotics biodegradation and metabolism

## Reactions
2-Hydroxy-2,4-pentadienoate => 4-Hydroxy-2-oxopentanoate. 2-Hydroxy-2,4-pentadienoate + H2O <=> 4-Hydroxy-2-oxopentanoate (R02601, EC 4.2.1.80). Catalysed by 2-keto-4-pentenoate hydratase: RND59_09585.
2-Hydroxy-5-methyl-cis,cis-muconate <=> 2-Oxo-5-methyl-cis-muconate (R05389, EC 5.3.2.6). Catalysed by 4-oxalocrotonate tautomerase: RND59_00300.
